One subsystem of Gemmobacter-aquarius (paromita98/RECONSTRUCTION-OF-GENOME-SCALE-METABOLIC-MODEL), a genome-scale metabolic model of Paragemmobacter aquarius: 43 reactions and 13 genes.

1. 2,5-dioxopentanoate:NADP+ 5-oxidoreductase, EC 1.2.1.3, 1.1.1.70
   H2O + NADP + 2,5-Dioxopentanoate <-> 2 H+ + 2-Oxoglutarate + NADPH  (cytosol)
   Genes: NZ_CP028918_1_1433937_1432510 or NZ_CP028918_1_2025746_2024340 or NZ_CP028918_1_2453736_2452306 or NZ_CP028918_1_3376323_3377738 or NZ_CP028918_1_498098_499525 or NZ_CP028918_1_542245_540866 or NZ_CP028918_1_722600_724018

2. L-Tryptophan decarboxy-lyase, EC 4.1.1.28, 4.1.1.26, 4.1.1.27
   H+ + L-Tryptophan -> CO2 + Tryptamine  (cytosol)

3. Tryptamine:oxygen oxidoreductase(deaminating)(flavin-containing), EC 1.4.3.4, 1.4.3.9
   H2O + O2 + Tryptamine -> H2O2 + NH3 + Indoleacetaldehyde  (cytosol)

4. Indole-3-acetaldehyde:NAD+ oxidoreductase, EC 1.2.1.3, 1.1.1.70
   H2O + NAD + Indoleacetaldehyde <-> 2 H+ + NADH + Indoleacetate  (cytosol)
   Genes: NZ_CP028918_1_2025746_2024340 or NZ_CP028918_1_2453757_2452324 or NZ_CP028918_1_3376323_3377738 or NZ_CP028918_1_498095_499534 or NZ_CP028918_1_542245_540866 or NZ_CP028918_1_722600_724018

5. indole-3-ethanol:NADP+ oxidoreductase, EC 1.1.1.2, 1.1.1.191
   NADP + Tryptophol <-> H+ + NADPH + Indoleacetaldehyde  (cytosol)

6. Acetaldehyde:NAD+ oxidoreductase, EC 1.2.1.3, 1.1.1.70
   H2O + NAD + Acetaldehyde -> 2 H+ + NADH + Acetate  (cytosol)
   Genes: NZ_CP028918_1_1433937_1432510 or NZ_CP028918_1_2025746_2024340 or NZ_CP028918_1_2453757_2452324 or NZ_CP028918_1_3376323_3377738 or NZ_CP028918_1_498095_499534 or NZ_CP028918_1_542245_540866 or NZ_CP028918_1_722576_724012

7. 3-aminopropanal:NAD+ oxidoreductase, EC 1.2.1.19, 1.5.1.35
   2 H+ + NADH + beta-Alanine <-> H2O + NAD + 3-Aminopropanal  (cytosol)
   Genes: NZ_CP028918_1_1433937_1432510 or NZ_CP028918_1_2025746_2024340 or NZ_CP028918_1_2453757_2452324 or NZ_CP028918_1_3376323_3377738 or NZ_CP028918_1_498095_499534 or NZ_CP028918_1_542245_540866 or NZ_CP028918_1_722576_724012

8. D-Glyceraldehyde:NAD+ oxidoreductase, EC 1.2.1.3, 1.1.1.70
   H2O + NAD + D-Glyceraldehyde -> 2 H+ + NADH + Glycerate  (cytosol)
   Genes: NZ_CP028918_1_2025746_2024340 or NZ_CP028918_1_2453757_2452324 or NZ_CP028918_1_3376323_3377738 or NZ_CP028918_1_498095_499534 or NZ_CP028918_1_542245_540866 or NZ_CP028918_1_722600_724018

9. 4-Aminobutyraldehyde:NAD+ oxidoreductase, EC 1.2.1.3, 1.1.1.70
   H2O + NADP + 4-Aminobutanal -> 2 H+ + NADPH + GABA  (cytosol)
   Genes: NZ_CP028918_1_2025746_2024340 or NZ_CP028918_1_2453757_2452324 or NZ_CP028918_1_3376323_3377738 or NZ_CP028918_1_498095_499534 or NZ_CP028918_1_542245_540866 or NZ_CP028918_1_722600_724018

10. Tyramine:oxygen oxidoreductase(deaminating)(flavin-containing), EC 1.4.3.4, 1.4.3.9
   H2O + O2 + Tyramine -> H2O2 + NH3 + 4-Hydroxyphenylacetaldehyde  (cytosol)

11. Aminoacetone:oxygen oxidoreductase(deaminating)(flavin-containing), EC 1.4.3.4, 1.4.3.9
   H2O + O2 + Aminoacetone -> H2O2 + NH3 + 2-Oxopropanal  (cytosol)

12. 4-[(1R)-2-Amino-1-hydroxyethyl]-1,2-benzenediol:oxygen oxidoreductase(deaminating)(flavin-containing), EC 1.4.3.4, 1.4.3.9
   H2O + O2 + Arterenol -> H2O2 + NH3 + 3,4-Dihydroxymandelaldehyde  (cytosol)

13. 3,4-Dihydroxymandelaldehyde:NAD+ oxidoreductase, EC 1.2.1.3, 1.1.1.70
   H2O + NAD + 3,4-Dihydroxymandelaldehyde <-> 2 H+ + NADH + Dihydroxymandelic acid  (cytosol)
   Genes: NZ_CP028918_1_1433937_1432510 or NZ_CP028918_1_2025746_2024340 or NZ_CP028918_1_2453757_2452324 or NZ_CP028918_1_3376323_3377738 or NZ_CP028918_1_498095_499534 or NZ_CP028918_1_542245_540866 or NZ_CP028918_1_722576_724012

14. 4-aminobutanal:NAD+ 1-oxidoreductase, EC 1.2.1.19, 1.5.1.35
   H2O + NAD + 4-Aminobutanal -> 2 H+ + NADH + GABA  (cytosol)
   Genes: NZ_CP028918_1_1433937_1432510 or NZ_CP028918_1_2025746_2024340 or NZ_CP028918_1_2453757_2452324 or NZ_CP028918_1_3376323_3377738 or NZ_CP028918_1_498095_499534 or NZ_CP028918_1_542245_540866 or NZ_CP028918_1_722600_724018

15. Phenethylamine:oxygen oxidoreductase (deaminating), EC 1.4.3.4, 1.4.3.9
   H2O + O2 + Phenethylamine -> H2O2 + NH3 + alpha-Tolualdehyde  (cytosol)

16. 5-Hydroxytryptamine:oxygen oxidoreductase(deaminating)(flavin-containing), EC 1.4.3.4, 1.4.3.9
   H2O + O2 + Serotonin -> H2O2 + NH3 + 5-Hydroxyindoleacetaldehyde  (cytosol)

17. 5-Hydroxyindoleacetaldehyde:NAD+ oxidoreductase, EC 1.2.1.3, 1.1.1.70
   H2O + NAD + 5-Hydroxyindoleacetaldehyde <-> 2 H+ + NADH + 5-Hydroxyindoleacetate  (cytosol)
   Genes: NZ_CP028918_1_2025746_2024340 or NZ_CP028918_1_2453757_2452324 or NZ_CP028918_1_3376323_3377738 or NZ_CP028918_1_498095_499534 or NZ_CP028918_1_542245_540866 or NZ_CP028918_1_722600_724018

18. 4-[(1R)-1-Hydroxy-2-(methylamino)ethyl]-1,2-benzenediol:oxygen oxidoreductase(deaminating)(flavin-containing), EC 1.4.3.4, 1.4.3.9
   H2O + O2 + L-Adrenaline -> H2O2 + Methanamine + 3,4-Dihydroxymandelaldehyde  (cytosol)

19. 2-Propyn-1-al:NAD+ oxidoreductase, EC 1.2.1.3, 1.1.1.70
   H2O + NAD + 2-Propyn-1-al <-> 2 H+ + NADH + Propynoate  (cytosol)
   Genes: NZ_CP028918_1_2025746_2024340 or NZ_CP028918_1_2453757_2452324 or NZ_CP028918_1_3376323_3377738 or NZ_CP028918_1_498095_499534 or NZ_CP028918_1_542245_540866 or NZ_CP028918_1_722600_724018

20. D-Glucuronolactone:NAD+ oxidoreductase, EC 1.2.1.3, 1.1.1.70
   2 H2O + NAD + Glucurone -> 3 H+ + NADH + D-Glucarate  (cytosol)
   Genes: NZ_CP028918_1_2025746_2024340 or NZ_CP028918_1_2453757_2452324 or NZ_CP028918_1_3376323_3377738 or NZ_CP028918_1_498095_499534 or NZ_CP028918_1_542245_540866 or NZ_CP028918_1_722600_724018

21. 4-Trimethylammoniobutanal:NAD+ 1-oxidoreductase, EC 1.2.1.47
   H2O + NAD + 4-Trimethylammoniobutanal <-> 2 H+ + NADH + gamma-butyrobetaine  (cytosol)
   Genes: NZ_CP028918_1_1433931_1432528 or NZ_CP028918_1_2025746_2024340 or NZ_CP028918_1_2453730_2452324 or NZ_CP028918_1_3376323_3377738 or NZ_CP028918_1_498095_499534 or NZ_CP028918_1_542245_540866 or NZ_CP028918_1_722600_724018

22. (S)-Methylmalonate semialdehyde:NAD+ oxidoreductase, EC 1.2.1.3, 1.1.1.70
   H2O + NAD + 3-Oxo-2-methylpropanoate <-> 2 H+ + NADH + Methylmalonate  (cytosol)
   Genes: NZ_CP028918_1_2025746_2024340 or NZ_CP028918_1_2453757_2452324 or NZ_CP028918_1_3376323_3377738 or NZ_CP028918_1_498095_499534 or NZ_CP028918_1_542245_540866 or NZ_CP028918_1_722600_724018

23. N-Acetylputrescine:oxygen oxidoreductase(deaminating)(flavin-containing), EC 1.4.3.4, 1.4.3.9
   H2O + O2 + N-Acetylputrescine -> H2O2 + NH3 + N4-Acetylaminobutanal  (cytosol)

24. N4-Acetylaminobutanal:NAD+ oxidoreductase, EC 1.2.1.3, 1.1.1.70
   H2O + NAD + N4-Acetylaminobutanal <-> 2 H+ + NADH + 4-Acetamidobutanoate  (cytosol)
   Genes: NZ_CP028918_1_2025746_2024340 or NZ_CP028918_1_2453757_2452324 or NZ_CP028918_1_3376323_3377738 or NZ_CP028918_1_498095_499534 or NZ_CP028918_1_542245_540866 or NZ_CP028918_1_722600_724018

25. Imidazole acetaldehyde:NAD+ oxidoreductase, EC 1.2.1.3, 1.1.1.70
   H2O + NAD + Imidazole acetaldehyde <-> 2 H+ + NADH + 4-Imidazoleacetate  (cytosol)
   Genes: NZ_CP028918_1_2025746_2024340 or NZ_CP028918_1_2453757_2452324 or NZ_CP028918_1_3376323_3377738 or NZ_CP028918_1_498095_499534 or NZ_CP028918_1_542245_540866 or NZ_CP028918_1_722600_724018

26. 4-(2-Aminoethyl)-1,2-benzenediol:oxygen oxidoreductase(deaminating)(flavin-containing), EC 1.4.3.4, 1.4.3.9
   H2O + O2 + Dopamine -> H2O2 + NH3 + Protocatechuatealdehyde  (cytosol)

27. 3,4-Dihydroxyphenylacetaldehyde:NAD+ oxidoreductase, EC 1.2.1.3, 1.1.1.70
   H2O + NAD + Protocatechuatealdehyde <-> 2 H+ + NADH + Homoprotocatechuate  (cytosol)
   Genes: NZ_CP028918_1_1433937_1432510 or NZ_CP028918_1_2025746_2024340 or NZ_CP028918_1_2453757_2452324 or NZ_CP028918_1_3376323_3377738 or NZ_CP028918_1_498080_499537 or NZ_CP028918_1_542245_540866 or NZ_CP028918_1_722600_724018

28. 3alpha,7alpha-Dihydroxy-5beta-cholestan-26-al:NAD+ oxidoreductase, EC 1.2.1.3, 1.1.1.70
   H2O + NAD + 3alpha,7alpha-Dihydroxy-5beta-cholestan-26-al <-> 2 H+ + NADH + 3alpha,7alpha-Dihydroxy-5beta-cholestanate  (cytosol)
   Genes: NZ_CP028918_1_2025746_2024340 or NZ_CP028918_1_2453757_2452324 or NZ_CP028918_1_3376323_3377738 or NZ_CP028918_1_498095_499534 or NZ_CP028918_1_542245_540866 or NZ_CP028918_1_722600_724018

29. N-Methylhistamine:oxygen oxidoreductase (deaminating) (copper-containing), EC 1.4.3.4, 1.4.3.9
   H2O + O2 + 3-Methylhistamine -> H2O2 + NH3 + Methylimidazoleacetaldehyde  (cytosol)

30. 3-Methoxytyramine:oxygen oxidoreductase (deaminating) (copper-containing), EC 1.4.3.4, 1.4.3.9
   H2O + O2 + 3-Methoxytyramine -> H2O2 + NH3 + 3-Methoxy-4-hydroxyphenylacetaldehyde  (cytosol)

31. L-Normetanephrine:oxygen oxidoreductase (deaminating) (copper-containing), EC 1.4.3.4, 1.4.3.9
   H2O + O2 + L-Normetanephrine -> H2O2 + NH3 + 3-Methoxy-4-hydroxyphenylglycolaldehyde  (cytosol)

32. 3-Methoxy-4-hydroxyphenylglycolaldehyde:NAD+ oxidoreductase, EC 1.2.1.3, 1.1.1.70
   H2O + NAD + 3-Methoxy-4-hydroxyphenylglycolaldehyde <-> 2 H+ + NADH + Vanillylmandelic acid  (cytosol)
   Genes: NZ_CP028918_1_1433937_1432510 or NZ_CP028918_1_2025746_2024340 or NZ_CP028918_1_2453757_2452324 or NZ_CP028918_1_3376323_3377738 or NZ_CP028918_1_498095_499534 or NZ_CP028918_1_542245_540866 or NZ_CP028918_1_722576_724012

33. L-Metanephrine:oxygen oxidoreductase (deaminating) (flavin-containing), EC 1.4.3.4, 1.4.3.9
   H2O + O2 + L-Metanephrine -> H2O2 + Methanamine + 3-Methoxy-4-hydroxyphenylglycolaldehyde  (cytosol)

34. 3-Hydroxykynurenamine:oxygen oxidoreductase(deaminating)(flavin-containing), EC 1.4.3.4, 1.4.3.9
   O2 + 3-Hydroxykynurenamine -> H2O2 + NH3 + Quinoline-4,8-diol  (cytosol)

35. 5-Hydroxykynurenamine:oxygen oxidoreductase(deaminating)(flavin-containing), EC 1.4.3.4, 1.4.3.9
   O2 + 5-Hydroxykynurenamine -> H2O2 + NH3 + Quinoline-4,6-diol  (cytosol)

36. Chloroacetaldehyde:NAD+ oxidoreductase, EC 1.2.1.3, 1.1.1.70
   H2O + NAD + 2-Chloroethanal <-> 2 H+ + NADH + Chloroacetic acid  (cytosol)
   Genes: NZ_CP028918_1_2025746_2024340 or NZ_CP028918_1_2453757_2452324 or NZ_CP028918_1_3376323_3377738 or NZ_CP028918_1_498095_499534 or NZ_CP028918_1_542245_540866 or NZ_CP028918_1_722600_724018

37. Aldehyde:NAD+ oxidoreductase, EC 1.2.1.3, 1.1.1.70
   H2O + NAD + Perillaldehyde <-> 2 H+ + NADH + Perillic acid  (cytosol)
   Genes: NZ_CP028918_1_2025746_2024340 or NZ_CP028918_1_2453757_2452324 or NZ_CP028918_1_3376323_3377738 or NZ_CP028918_1_498095_499534 or NZ_CP028918_1_542245_540866 or NZ_CP028918_1_722600_724018

38. 1-octanal dehydrogenase (NAD+), EC 1.2.1.3, 1.1.1.70
   H2O + NAD + octanal <-> 2 H+ + NADH + octanoate  (cytosol)
   Genes: NZ_CP028918_1_2025746_2024340 or NZ_CP028918_1_2453757_2452324 or NZ_CP028918_1_3376323_3377738 or NZ_CP028918_1_498095_499534 or NZ_CP028918_1_542245_540866 or NZ_CP028918_1_722600_724018

39. fatty aldehyde dehydrogenase, EC 1.2.1.3, 1.1.1.70
   H2O + NAD + 1-Octanal <-> 2 H+ + NADH + octanoate  (cytosol)
   Genes: NZ_CP028918_1_2025746_2024340 or NZ_CP028918_1_2453757_2452324 or NZ_CP028918_1_3376323_3377738 or NZ_CP028918_1_498095_499534 or NZ_CP028918_1_542245_540866 or NZ_CP028918_1_722600_724018

40. didemethylcitalopram:oxygen oxidoreductase(deaminating)(flavin-containing), EC 1.4.3.4, 1.4.3.9
   H2O + O2 + Didemethylcitalopram -> H2O2 + NH3 + Citalopram aldehyde  (cytosol)

41. Citalopram:oxygen oxidoreductase(deaminating)(flavin-containing), EC 1.4.3.4, 1.4.3.9
   H2O + O2 + Citalopram -> H2O2 + (CH3)2NH + Citalopram aldehyde  (cytosol)

42. Demethylcitalopram:oxygen oxidoreductase(deaminating)(flavin-containing), EC 1.4.3.4, 1.4.3.9
   H2O + O2 + Demethylcitalopram -> H2O2 + Methanamine + Citalopram aldehyde  (cytosol)

43. 3-Butyn-1-al:NAD+ oxidoreductase, EC 1.2.1.3, 1.1.1.70
   H2O + NAD + 3-Butyn-1-al <-> 2 H+ + NADH + 3-Butynoate  (cytosol)
   Genes: NZ_CP028918_1_2025746_2024340 or NZ_CP028918_1_2453757_2452324 or NZ_CP028918_1_3376323_3377738 or NZ_CP028918_1_498095_499534 or NZ_CP028918_1_542245_540866 or NZ_CP028918_1_722600_724018

Genes: NZ_CP028918_1_1433937_1432510, NZ_CP028918_1_2025746_2024340, NZ_CP028918_1_2453736_2452306, NZ_CP028918_1_3376323_3377738, NZ_CP028918_1_498098_499525, NZ_CP028918_1_542245_540866, NZ_CP028918_1_722600_724018, NZ_CP028918_1_2453757_2452324, NZ_CP028918_1_498095_499534, NZ_CP028918_1_722576_724012, NZ_CP028918_1_1433931_1432528, NZ_CP028918_1_2453730_2452324, NZ_CP028918_1_498080_499537

Subsystem: L-tryptophan degradation X (mammalian, via tryptamine)